MapMan bin: Multi-process regulation > pyrophosphate homeostasis > proton-translocating pyrophosphatase (VHP1)
Species: Lonicera japonica
Database: MapMan bin assignment (PLAZA 5.0)
Identifier: 27.6.3
Parent bin: Multi-process regulation > pyrophosphate homeostasis

Genes assigned to this bin (5):
Lju926A10T21, Lj9C221G0, Lj9A702T51, Lj7C438T3, Lj5C76T5
